Organism: Chenopodium quinoa
Source: MapMan bin assignment (MapMan store resource 546)

Genes assigned to this bin (2):
- yp_009380141.1
- aur62004684-ra

MapMan bin: Photosynthesis > photophosphorylation > photosystem I > assembly and maintenance > assembly factor (YCF4)
Identifier: 1.1.4.3.4
Parent bin: Photosynthesis > photophosphorylation > photosystem I > assembly and maintenance
